Pathway: Pentose and glucuronate interconversions - Magallana gigas (Pacific oyster)
KEGG pathway crg00040
Organism: Magallana gigas (Pacific oyster) (Eukaryotes > Animals > other Protostomes > Mollusks)
Derived from the reference map by orthology, which does not show that the pathway is active here.
Class: Metabolism > Carbohydrate metabolism

[Glucuronate pathway (uronate pathway) (module M00014, partly present)]
1. UDP-glucose <=> UDP-glucuronate. UDP-glucose + H2O + 2 NAD+ <=> UDP-glucuronate + 2 NADH + 2 H+ (R00286, EC 1.1.1.22). Catalysed by UDPglucose 6-dehydrogenase: 105320318.
2. UDP-glucuronate <=> beta-D-Glucuronoside. Reaction R01383. No gene is listed for this step.
3. beta-D-Glucuronoside => D-Glucuronate. H2O + beta-D-Glucuronoside <=> D-Glucuronate + Alcohol (R01478, EC 3.2.1.31). Catalysed by beta-glucuronidase: 105326584.
4. D-Glucuronate <=> L-Gulonate. Reaction R01481. No gene is listed for this step.
5. L-Gulonate <=> 3-Dehydro-L-gulonate. L-Gulonate + NAD+ <=> 3-Dehydro-L-gulonate + NADH + H+ (R02640, EC 1.1.1.45). Catalysed by L-gulonate 3-dehydrogenase: 105330247, 105336911, 117690734, 117690735, 117690897.
6. 3-Dehydro-L-gulonate <=> L-Xylulose. Reaction R01905. No gene is listed for this step.
7. L-Xylulose <=> Xylitol. Xylitol + NADP+ <=> L-Xylulose + NADPH + H+ (R01904, EC 1.1.1.10). Catalysed by L-xylulose reductase: 105347776.
8. Xylitol <=> D-Xylulose. Xylitol + NAD+ <=> D-Xylulose + NADH + H+ (R01896, EC 1.1.1.14). Catalysed by L-iditol 2-dehydrogenase: 105322062, 105322428, 105324767.
9. D-Xylulose <=> D-Xylulose 5-phosphate. ATP + D-Xylulose <=> ADP + D-Xylulose 5-phosphate (R01639, EC 2.7.1.17). Catalysed by xylulokinase: 105332698.

[Further reactions]
* D-Glucose 1-phosphate => UDP-glucose. UTP + D-Glucose 1-phosphate <=> Diphosphate + UDP-glucose (R00289, EC 2.7.7.9). Catalysed by UTP--glucose-1-phosphate uridylyltransferase: 105343883.
* Xylitol <=> D-Xylose. Xylitol + NADP+ <=> D-Xylose + NADPH + H+ (R01431, EC 1.1.1.21). Catalysed by aldehyde reductase: 105330016, 117681075.
* D-Xylose => D-Xylonolactone. D-Xylose + NADP+ <=> D-Xylonolactone + NADPH + H+ (R01430, EC 1.1.1.179). Catalysed by dihydrodiol dehydrogenase / D-xylose 1-dehydrogenase (NADP): 105323672.
* D-Xylose <=> D-Xylulose (R01432, EC 5.3.1.5). Catalysed by xylose isomerase: 105340946.
* D-Ribulose 5-phosphate <=> D-Xylulose 5-phosphate (R01529, EC 5.1.3.1). Catalysed by ribulose-phosphate 3-epimerase: 105331731.
* D-Ribulose <=> D-Ribulose 5-phosphate. ATP + D-Ribulose <=> ADP + D-Ribulose 5-phosphate (R01526, EC 2.7.1.47). Catalysed by D-ribulokinase: 105325364.
* L-Arabitol <=> L-Arabinose. L-Arabitol + NAD+ <=> L-Arabinose + NADH + H+ (R01758, EC 1.1.1.21). Catalysed by aldehyde reductase: 105330016, 117681075.
* L-Arabitol <=> L-Arabinose. L-Arabitol + NADP+ <=> L-Arabinose + NADPH + H+ (R01759, EC 1.1.1.21). Catalysed by aldehyde reductase: 105330016, 117681075.
* D-Ribitol 5-phosphate <=> CDP-ribitol. CTP + D-Ribitol 5-phosphate <=> Diphosphate + CDP-ribitol (R02921, EC 2.7.7.40). Catalysed by D-ribitol-5-phosphate cytidylyltransferase: 105337338.
